Oryzalexin S biosynthesis

Organism: Nymphaea colorata
Source: Plant Reactome R-NCO-1119521; GO: diterpene phytoalexin biosynthetic process (GO:0051502)

Inferred computationally, by protein orthology, from the curated rice pathway; names of forms and residue numbers follow that pathway's proteins.

Parent pathway: Secondary metabolism

Steps:

Step 1. syn-copalyl diphosphate->stemar-13-ene
syn-copalyl diphosphate → stemar-13-ene
Compartment: plastid stroma
Catalyst: NC5G0262590
Where:
  syn-copalyl diphosphate = 5alpha,9beta,10alpha-labda-8(20),13-dien-15-yl diphosphate

Participating genes (1): NC5G0262590